SLAMF1
Organism: Callithrix jacchus

Ligands in cell-cell communication lists:
1. SLAMF1: listed by ConnectomeDB2025; inferred from the human pair; PMID 25799045, 30058241